Pathway: Glycolysis / Gluconeogenesis - Pseudomonas bambusae
KEGG pathway pbab00010
Organism: Pseudomonas bambusae (Prokaryotes > Bacteria > other Gammaproteobacteria > Pseudomonas)
Projected from a reference pathway through KEGG orthologs, so not all of it need apply to this organism.
Only part of this genome's gene assignments is listed here.
Class: Metabolism > Carbohydrate metabolism

[Gluconeogenesis, oxaloacetate => fructose-6P (module M00003, complete in this genome)]
1) Oxaloacetate => Phosphoenolpyruvate. Reaction R00431 or R00726 or R00341.
2) Phosphoenolpyruvate <=> 2-Phospho-D-glycerate. 2-Phospho-D-glycerate <=> Phosphoenolpyruvate + H2O (R00658, EC 4.2.1.11). Catalysed by enolase 1/2/3: eno (AAEO81_24625).
3) 2-Phospho-D-glycerate <=> 3-Phospho-D-glycerate (R01518, EC 5.4.2.12). Catalysed by 2,3-bisphosphoglycerate-independent phosphoglycerate mutase: gpmI (AAEO81_29210).
4) 3-Phospho-D-glycerate <=> 3-Phospho-D-glyceroyl phosphate. Reaction R01512.
5) 3-Phospho-D-glyceroyl phosphate <=> D-Glyceraldehyde 3-phosphate. D-Glyceraldehyde 3-phosphate + Orthophosphate + NAD+ <=> 3-Phospho-D-glyceroyl phosphate + NADH + H+ (R01061, EC 1.2.1.12). Catalysed by glyceraldehyde 3-phosphate dehydrogenase (phosphorylating): AAEO81_12370.
6) D-Glyceraldehyde 3-phosphate <=> Glycerone phosphate (R01015, EC 5.3.1.1). Catalysed by triosephosphate isomerase (TIM): tpiA (AAEO81_26540).
7) Glycerone phosphate + D-Glyceraldehyde 3-phosphate <=> D-Fructose 1,6-bisphosphate. D-Fructose 1,6-bisphosphate <=> Glycerone phosphate + D-Glyceraldehyde 3-phosphate (R01068, EC 4.1.2.13). Catalysed by fructose-bisphosphate aldolase, class II: fba (AAEO81_02530).
8) D-Fructose 1,6-bisphosphate => D-Fructose 6-phosphate. D-Fructose 1,6-bisphosphate + H2O <=> D-Fructose 6-phosphate + Orthophosphate (R00762, EC 3.1.3.11). Catalysed by fructose-1,6-bisphosphatase I: AAEO81_28790.

[Pyruvate oxidation, pyruvate => acetyl-CoA (module M00307, complete in this genome)]
1) Pyruvate + Thiamin diphosphate => 2-(alpha-Hydroxyethyl)thiamine diphosphate. Pyruvate + Thiamin diphosphate <=> 2-(alpha-Hydroxyethyl)thiamine diphosphate + CO2 (R00014, EC 1.2.4.1). Catalysed by pyruvate dehydrogenase E1 component: mdeB (AAEO81_04830), aceE (AAEO81_28185).
2) 2-(alpha-Hydroxyethyl)thiamine diphosphate + Enzyme N6-(lipoyl)lysine <=> [Dihydrolipoyllysine-residue acetyltransferase] S-acetyldihydrolipoyllysine + Thiamin diphosphate (R03270, EC 1.2.4.1). Catalysed by pyruvate dehydrogenase E1 component: mdeB, aceE.
3) [Dihydrolipoyllysine-residue acetyltransferase] S-acetyldihydrolipoyllysine <=> Acetyl-CoA + Enzyme N6-(dihydrolipoyl)lysine. Acetyl-CoA + Enzyme N6-(dihydrolipoyl)lysine <=> CoA + [Dihydrolipoyllysine-residue acetyltransferase] S-acetyldihydrolipoyllysine (R02569, EC 2.3.1.12). Catalysed by pyruvate dehydrogenase E2 component (dihydrolipoyllysine-residue acetyltransferase): aceF (AAEO81_28190).
* Alternative to steps 1-3: Pyruvate => Acetyl-CoA. Pyruvate + CoA + NAD+ <=> Acetyl-CoA + CO2 + NADH + H+ (R00209, EC 1.2.1.104). Catalysed by pyruvate dehydrogenase E1 component: mdeB, aceE; dihydrolipoyl dehydrogenase: lpdA (AAEO81_00605), lpdA (AAEO81_20095), lpdA (AAEO81_20475); pyruvate dehydrogenase E2 component (dihydrolipoyllysine-residue acetyltransferase): aceF.
4) Enzyme N6-(dihydrolipoyl)lysine <=> Enzyme N6-(lipoyl)lysine. Enzyme N6-(dihydrolipoyl)lysine + NAD+ <=> Enzyme N6-(lipoyl)lysine + NADH + H+ (R07618, EC 1.8.1.4). Catalysed by dihydrolipoyl dehydrogenase: lpdA.

[Glycolysis (Embden-Meyerhof pathway), glucose => pyruvate (module M00001, partly present)]
1) alpha-D-Glucose => alpha-D-Glucose 6-phosphate. Reaction R01786 or R02189 or R09085.
2) alpha-D-Glucose 6-phosphate <=> D-Fructose 6-phosphate (R13199, EC 5.3.1.9). Catalysed by glucose-6-phosphate isomerase: pgi (AAEO81_04595).
3) D-Fructose 6-phosphate => D-Fructose 1,6-bisphosphate. Reaction R00756 or R05805.
4) D-Fructose 1,6-bisphosphate <=> Glycerone phosphate + D-Glyceraldehyde 3-phosphate. Reaction R01068 (fba), as in step 7 of module M00003.
5) Glycerone phosphate <=> D-Glyceraldehyde 3-phosphate. Reaction R01015 (tpiA), as in step 6 of module M00003.
6) D-Glyceraldehyde 3-phosphate <=> 3-Phospho-D-glyceroyl phosphate. Reaction R01061 (AAEO81_12370), as in step 5 of module M00003.
7) 3-Phospho-D-glyceroyl phosphate <=> 3-Phospho-D-glycerate. Reaction R01512.
8) 3-Phospho-D-glycerate <=> 2-Phospho-D-glycerate. Reaction R01518 (gpmI), as in step 3 of module M00003.
9) 2-Phospho-D-glycerate <=> Phosphoenolpyruvate. Reaction R00658 (eno), as in step 2 of module M00003.
10) Phosphoenolpyruvate => Pyruvate. ATP + Pyruvate <=> ADP + Phosphoenolpyruvate (R00200, EC 2.7.1.40). Catalysed by pyruvate kinase: pyk (AAEO81_06580).

[Further reactions]
* alpha-D-Glucose 6-phosphate <=> beta-D-Glucose 6-phosphate (R02739, EC 5.3.1.9). Catalysed by glucose-6-phosphate isomerase: pgi.
* alpha-D-Glucose 6-phosphate <=> beta-D-Fructose 6-phosphate (R02740, EC 5.3.1.9). Catalysed by glucose-6-phosphate isomerase: pgi.
* Acetate => Acetyl-CoA. ATP + Acetate + CoA <=> AMP + Diphosphate + Acetyl-CoA (R00235, EC 6.2.1.1). Catalysed by acetyl-CoA synthetase: acs (AAEO81_04590), acs (AAEO81_23370).
* D-Glucose 1-phosphate <=> alpha-D-Glucose 6-phosphate (R00959, EC 5.4.2.2). Catalysed by phosphoglucomutase: pgm (AAEO81_15280).

[Modules complete in this genome]
* Glycolysis, core module involving three-carbon compounds (M00002)
* Gluconeogenesis, oxaloacetate => fructose-6P (M00003)
* Pyruvate oxidation, pyruvate => acetyl-CoA (M00307)
